MapMan bin: Vesicle trafficking > Golgi-ER retrograde trafficking > vesicle tethering > COG tethering complex > component COG2
Species: Brachypodium distachyon
Database: MapMan bin assignment (PLAZA 5.0)
Identifier: 22.2.3.1.2
Parent bin: Vesicle trafficking > Golgi-ER retrograde trafficking > vesicle tethering > COG tethering complex

Genes assigned to this bin (1):
- LOC100828570 (conserved oligomeric Golgi complex subunit 2)
